Murein Biosynthesis in Leucobacter sp.
Subsystem of Leucobacter sp. isolate H4 (Dengtongchu/Genome-metabolic-model), a genome-scale metabolic model of Leucobacter sp.. It holds 11 reactions and 4 genes.
The model file names no subsystems; reactions are grouped by the subsystem or pathway that their identifiers have in BiGG, VMH, KEGG or MetaCyc, so a group may be only a fragment of its pathway.

- N-Acetyl-D-mannosamine + H2O + Phosphoenolpyruvate ⇌ N-Acetylneuraminate + Phosphate in the cytosol. N-Acetylneuraminate pyruvate-lyase (EC 2.5.1.56), no gene assigned.
- H2O + Two linked disacharide pentapeptide and tetrapeptide murein units (uncrosslinked, middle of chain) → D-Alanine + Two linked disacharide tetrapeptide murein units (uncrosslinked, middle of chain) in the periplasm. Murein D,D-carboxypeptidase (murein5p4p) (periplasm) (EC 3.4.16.4), no gene assigned.
- H2O + Two linked disacharide tetrapeptide murein units (uncrosslinked, middle of chain) → D-Alanine + Two linked disacharide tetrapeptide and tripeptide murein units (uncrosslinked, middle of chain) in the periplasm. Murein L,D-carboxypeptidase (murein4p4p) (periplasm) (EC 3.4.17.13), no gene assigned.
- H2O + Two linked disacharide tetrapeptide and tripeptide murein units (uncrosslinked, middle of chain) → D-Alanine + Two linked disacharide tripeptide murein units (uncrosslinked, middle of chain) in the periplasm. Murein L,D-carboxypeptidase (murein4p3p) (periplasm) (EC 3.4.17.13), no gene assigned.
- H2O + Two linked disacharide pentapeptide and tripeptide murein units (uncrosslinked, middle of chain) → D-Alanine + Two linked disacharide tetrapeptide and tripeptide murein units (uncrosslinked, middle of chain) in the periplasm. Murein D,D-carboxypeptidase (murein5p3p) (periplasm) (EC 3.4.16.4), no gene assigned.
- 2 Undecaprenyl-diphospho-N-acetylmuramoyl-(N-acetylglucosamine)-L-ala-D-glu-meso-2,6-diaminopimeloyl-D-ala-D-ala [cytosol] → 2 H+ [cytosol] + Two linked disacharide pentapeptide murein units (uncrosslinked, middle of chain) [periplasm] + 2 Undecaprenyl diphosphate [cytosol]. Murein polymerizing transglycosylase, encoded by XPP25432_1 or (XPP25432_1 and XPP26319_1) or (XPP25432_1 and XPP26319_1 and XPP27627_1).
- Two linked disacharide pentapeptide murein units (uncrosslinked, middle of chain) → D-Alanine + Two disacharide linked murein units, pentapeptide crosslinked tetrapeptide (A2pm->D-ala) (middle of chain) in the periplasm. Murein crosslinking transpeptidase 1A:(A2pm->D-ala) (periplasm), encoded by XPP27011_1 or XPP27627_1.
- Two linked disacharide pentapeptide murein units (uncrosslinked, middle of chain) → D-Alanyl-D-alanine + Two disacharide linked murein units, pentapeptide corsslinked tripeptide (A2pm->A2pm) (middle of chain) in the periplasm. Murein crosslinking transpeptidase 1B:(A2pm->A2pm) (periplasm), encoded by XPP27011_1 or XPP27627_1.
- Two linked disacharide pentapeptide murein units (uncrosslinked, middle of chain) [periplasm] + Undecaprenyl-diphospho-N-acetylmuramoyl-(N-acetylglucosamine)-L-ala-D-glu-meso-2,6-diaminopimeloyl-D-ala-D-ala [cytosol] → H+ [cytosol] + Three linked disacharide pentapeptide murein units (uncrosslinked, middle of chain) [periplasm] + Undecaprenyl diphosphate [cytosol]. Murein polymerizing transglycosylase 2 (three linked units), encoded by XPP25432_1 or (XPP25432_1 and XPP26319_1) or (XPP25432_1 and XPP26319_1 and XPP27627_1).
- Three linked disacharide pentapeptide murein units (uncrosslinked, middle of chain) → 2 D-Alanine + Three disacharide linked murein units (pentapeptide crosslinked tetrapeptide (A2pm->D-ala) tetrapeptide corsslinked tetrapeptide (A2pm->D-ala)) (middle of chain) in the periplasm. Murein crosslinking transpeptidase 1A:(A2pm->D-ala) (periplasm), encoded by XPP27011_1 or XPP27627_1.
- H2O + Three disacharide linked murein units (pentapeptide crosslinked tetrapeptide (A2pm->D-ala) tetrapeptide corsslinked tetrapeptide (A2pm->D-ala)) (middle of chain) → D-Alanine + Three disacharide linked murein units (tetrapeptide crosslinked tetrapeptide (A2pm->D-ala) & tetrapeptide corsslinked tetrapeptide (A2pm->D-ala)) (middle of chain) in the periplasm. Murein D,D-carboxypeptidase (murein5px4px4p) (periplasm) (EC 3.4.16.4), no gene assigned.

Genes: XPP27011_1, XPP27627_1, XPP25432_1, XPP26319_1